Glycogen biosynthesis in Antrihabitans stalactiti

Class: Glycan biosynthesis. Proteins placed by automatic annotation (unreviewed entries).

Member: glucose-1-phosphate adenylyltransferase (EC 2.7.7.27). Genes: glgC (FGL95_15310, A0A848KFH0), glgC (FGL95_21960, A0A848KFZ7)
  alpha-D-glucose 1-phosphate + ATP + H(+) = ADP-alpha-D-glucose + diphosphate [RHEA:12120]
Member: maltokinase (EC 2.7.1.175). Genes: FGL95_10295 (A0A848KAS5)
  D-maltose + ATP = alpha-maltose 1-phosphate + ADP + H(+) [RHEA:31915]
Other members. Genes: glgB (FGL95_15300, A0A848KF90), glgB (FGL95_31060, A0A848KNJ9)
